Organism: Selaginella moellendorffii
Source: MapMan bin assignment (PLAZA 5.0)

Genes assigned to this bin (2):
- SMO238G0022
- SMO356G0582

MapMan bin: Protein modification > phosphorylation > protein serine/threonine phosphatase superfamily > PPM/PP2C Mn/Mg-dependent phosphatase families > clade J phosphatase
Identifier: 18.4.25.2.10
Parent bin: Protein modification > phosphorylation > protein serine/threonine phosphatase superfamily > PPM/PP2C Mn/Mg-dependent phosphatase families
